A KEGG organism pathway
Organism: Streptomyces luteireticuli (Prokaryotes > Bacteria > Actinomycetota > Streptomyces)
Projected from a reference pathway through KEGG orthologs, so not all of it need apply to this organism.

[Interactions and regulation (reference wiring, genes placed by orthology)]
* ptsP activates AB8735_27855 [ptsH] by phosphorylation.
* AB8735_27855 [ptsH] activates AB8735_07480 [crr], AB8735_15425 [nagE]/AB8735_15430 [nagE]/AB8735_39475 [nagE], AB8735_21985 [scrA] and AB8735_15940 [manP] by phosphorylation.
* AB8735_07480 [crr] is linked to D-Glucose 6-phosphate (relation type not given).
* AB8735_15425 [nagE]/AB8735_15430 [nagE]/AB8735_39475 [nagE] is linked to N-Acetyl-D-glucosamine 6-phosphate (relation type not given).
* AB8735_07480 [crr] is linked to Maltose 6'-phosphate/D-Glucose 6-phosphate (relation type not given).
* AB8735_21985 [scrA] is linked to Sucrose 6-phosphate (relation type not given).
* AB8735_07480 [crr] is linked to Arbutin 6-phosphate/Salicin 6-phosphate/6-Phospho-beta-D-glucosyl-(1,4)-D-glucose (relation type not given).
* AB8735_07480 [crr] is linked to N-Acetylmuramic acid 6-phosphate (relation type not given).
* AB8735_07480 [crr] is linked to alpha,alpha'-Trehalose 6-phosphate (relation type not given).
* AB8735_15940 [manP] activates D-Mannose 6-phosphate by phosphorylation.
* AB8735_27855 [ptsH] activates AB8735_16800 [fruA] by phosphorylation.
* D-Glucose is linked to AB8735_07480 [crr] (relation type not given).
* pfkB is linked to beta-D-Fructose 1,6-bisphosphate (relation type not given).
* N-Acetyl-D-glucosamine is linked to AB8735_15425 [nagE]/AB8735_15430 [nagE]/AB8735_39475 [nagE] (relation type not given).
* Maltose/D-Glucose is linked to AB8735_07480 [crr] (relation type not given).
* Sucrose is linked to AB8735_21985 [scrA] (relation type not given).
* Arbutin/Salicin/Cellobiose is linked to AB8735_07480 [crr] (relation type not given).
* alpha,alpha-Trehalose is linked to AB8735_07480 [crr] (relation type not given).
* N-Acetylmuramate is linked to AB8735_07480 [crr] (relation type not given).
* D-Mannose activates AB8735_15940 [manP] by phosphorylation.

[Genes]
* ptsP (AB8735_07485): (GenBank) phosphoenolpyruvate--protein phosphotransferase [K08483; EC 2.7.3.9]
* AB8735_27855: HPr family phosphocarrier protein [K02784]
* AB8735_07480: PTS glucose transporter subunit IIA [K02777; EC 2.7.1.-]
* AB8735_15425: PTS transporter subunit EIIC [K02804; EC 2.7.1.193]
* AB8735_15430: PTS transporter subunit EIIC [K02804; EC 2.7.1.193]
* AB8735_39475: PTS transporter subunit EIIC [K02804; EC 2.7.1.193]
* AB8735_21985: PTS transporter subunit EIIC [K02810; EC 2.7.1.211]
* AB8735_15940: fructose-specific PTS transporter subunit EIIC [K25814; EC 2.7.1.191]
* AB8735_16800: fructose-specific PTS transporter subunit EIIC [K02770; EC 2.7.1.202]
* pfkB (AB8735_16805): (GenBank) 1-phosphofructokinase [K00882; EC 2.7.1.56]

The pathway described above: Phosphotransferase system (PTS) - Streptomyces luteireticuli
KEGG pathway slua02060
Class: Environmental Information Processing > Membrane transport

The phosphoenolpyruvate (PEP)-dependent phosphotransferase system (PTS) is a major mechanism used by bacteria for uptake of carbohydrates, particularly hexoses, hexitols, and disaccharides, where the source of energy is from PEP. The PTS consists of two general components, enzyme I (EI) and histidine phosphocarrier protein (HPr), and of membrane-bound sugar specific permeases (enzymes II). Each enzyme II (EII) complex consists of one or two hydrophobic integral membrane domains (domains C and D) and two hydrophilic domains (domains A and B). EII complexes may exist as distinct proteins or as a single multidomain protein. The PTS catalyzes the uptake of carbohydrates and their conversion into their respective phosphoesters during transport. There are four successive phosphoryl transfers in the PTS. Initial autophosphorylation of EI, using PEP as a substrate, is followed by transfer of the phosphoryl group from EI to HPr. EIIA catalyzes the self-phosphoryl transfer from HPr after which the phosphoryl group is transferred to histidine or cysteine residues of EIIB. The sugar is transported through the membrane-bound EIIC and is phosphorylated by the appropriate sugar-specific EIIB.
